MapMan bin: Phytohormone action > gibberellin > modification and degradation > SAM-dependent carboxyl methyltransferase (GAMT)
Species: Petunia axillaris
Database: MapMan bin assignment (PLAZA 5.0)
Identifier: 11.6.3.2
Parent bin: Phytohormone action > gibberellin > modification and degradation

Genes assigned to this bin (1):
- Peaxi162Scf00339g01130
